Purine salvage in Salinirubellus salinus ZS-35-S2

Genome GCF_025231485.1 (Euryarchaeota); 4 of 5 orthologous groups present.

- XapA, Purine nucleoside phosphorylase (COG0005; EC 2.4.2.1): N0B31_RS02100 (WP_260594135.1, 292 aa)
- Apt, Adenine/guanine phosphoribosyltransferases (COG0503; EC 2.4.2.7): N0B31_RS10035 (WP_260643728.1, 189 aa), N0B31_RS13140 (WP_260592083.1, 236 aa)
- HptA, Hypoxanthine-guanine phosphoribosyltransferase (COG0634; EC 2.4.2.8): N0B31_RS14830 (WP_260592404.1, 204 aa)
- Hpt1, Hypoxanthine phosphoribosyltransferase (COG2236; EC  2.4.2.8;EC 2.4.2.22): N0B31_RS01245 (WP_260593944.1, 233 aa)
Not found in this genome: DeoD (COG0813)
